Pentose phosphate pathway in Rostratula benghalensis

Class: Carbohydrate degradation. Proteins placed by automatic annotation (unreviewed entries).

Sub-pathway: D-glyceraldehyde 3-phosphate and beta-D-fructose 6-phosphate from D-ribose 5-phosphate and D-xylulose 5-phosphate (non-oxidative stage)
Step 2 of 3: transaldolase (EC 2.2.1.2). Genes: Taldo1 (ROSBEN_R01793, A0A7L0D752)
  D-sedoheptulose 7-phosphate + D-glyceraldehyde 3-phosphate = D-erythrose 4-phosphate + beta-D-fructose 6-phosphate [RHEA:17053]

Sub-pathway: D-ribulose 5-phosphate from D-glucose 6-phosphate (oxidative stage)
Step 2 of 3: 6-phosphogluconolactonase (EC 3.1.1.31); glucose-6-phosphate dehydrogenase (NADP(+)) (EC 1.1.1.49); glucose-6-phosphate dehydrogenase [NAD(P)(+)] (EC 1.1.1.363); glucose 1-dehydrogenase [NAD(P)(+)] (EC 1.1.1.47). Genes: H6pd (ROSBEN_R07466, A0A7L0CYH7)
  6-phospho-D-glucono-1,5-lactone + H2O = 6-phospho-D-gluconate + H(+) [RHEA:12556]
  D-glucose 6-phosphate + NADP(+) = 6-phospho-D-glucono-1,5-lactone + NADPH + H(+) [RHEA:15841]
  D-glucose 6-phosphate + NAD(+) = 6-phospho-D-glucono-1,5-lactone + NADH + H(+) [RHEA:38215]
  D-glucosamine 6-phosphate + NADP(+) = 2-amino-2-deoxy-6-phospho-D-glucono-1,5-lactone + NADPH + 2 H(+) [RHEA:62088]
  D-galactose 6-phosphate + NAD(+) = 6-phospho-D-galactono-1,5-lactone + NADH + H(+) [RHEA:62076]
  2-deoxy-D-glucose 6-phosphate + NAD(+) = 2-deoxy-6-phospho-D-glucono-1,5-lactone + NADH + H(+) [RHEA:62064]
  D-glucose + NADP(+) = D-glucono-1,5-lactone + NADPH + H(+) [RHEA:14405]
  D-galactose 6-phosphate + NADP(+) = 6-phospho-D-galactono-1,5-lactone + NADPH + H(+) [RHEA:62072]
  2-deoxy-D-glucose 6-phosphate + NADP(+) = 2-deoxy-6-phospho-D-glucono-1,5-lactone + NADPH + H(+) [RHEA:62068]
  D-glucose + NAD(+) = D-glucono-1,5-lactone + NADH + H(+) [RHEA:14293]
  D-glucose 6-sulfate + NADP(+) = 6-sulfo-D-glucono-1,5-lactone + NADPH + H(+) [RHEA:62080]
Step 3 of 3: phosphogluconate dehydrogenase (NADP(+)-dependent, decarboxylating) (EC 1.1.1.44). Genes: Pgd (ROSBEN_R07472, A0A7L0D721)
  6-phospho-D-gluconate + NADP(+) = D-ribulose 5-phosphate + CO2 + NADPH [RHEA:10116]

Not placed at a step:
Other members. Genes: Rpia (ROSBEN_R12540, A0A7L0CS96)
